Organism: Desmodus rotundus. Proteins placed by automatic annotation (unreviewed entries).

Sub-pathway: S-adenosyl-L-methionine from L-methionine
Step 1 of 1: methionine adenosyltransferase (EC 2.5.1.6). Genes: K9IRZ5, K9IS05
  L-methionine + ATP + H2O = S-adenosyl-L-methionine + phosphate + diphosphate [RHEA:21080]

Not placed at a step:
Other members. Genes: K9IZY7

Pathway: S-adenosyl-L-methionine biosynthesis (amino-acid biosynthesis) in Desmodus rotundus.
